Phospholipid metabolism in Eurypyga helias

Class: Lipid metabolism. Proteins placed by automatic annotation (unreviewed entries).

Member: phosphatidate phosphatase (EC 3.1.3.4); diacylglycerol diphosphate phosphatase (EC 3.6.1.75). Genes: N326_13046 (A0A093L0E5)
  a 1,2-diacyl-sn-glycero-3-phosphate + H2O = a 1,2-diacyl-sn-glycerol + phosphate [RHEA:27429]
  1-(9Z-octadecenoyl)-sn-glycero-3-phosphate + H2O = 1-(9Z-octadecenoyl)-sn-glycerol + phosphate [RHEA:39835]
  a 1,2-diacyl-sn-glycerol 3-diphosphate + H2O = a 1,2-diacyl-sn-glycero-3-phosphate + phosphate + H(+) [RHEA:27449]
  1,2-dioctanoyl-sn-glycero-3-phosphate + H2O = 1,2-dioctanoyl-sn-glycerol + phosphate [RHEA:42860]
  1,2-dioctanoyl-sn-glycero-3-diphosphate + H2O = 1,2-dioctanoyl-sn-glycero-3-phosphate + phosphate + H(+) [RHEA:42856]
Other members. Genes: N326_10449 (A0A093II25), N326_11474 (A0A093IP44)
